Propanoate degradation in Montanilutibacter psychrotolerans

Class: Organic acid metabolism. Proteins placed by automatic annotation (unreviewed entries).

Member: aconitate hydratase (EC 4.2.1.3); 2-methylcitrate dehydratase (EC 4.2.1.79). Genes: EER27_12830 (A0A3M8SU89)
  citrate = D-threo-isocitrate [RHEA:10336]
  (2S,3S)-2-methylcitrate = 2-methyl-cis-aconitate + H2O [RHEA:17725]
Member: aconitate hydratase (EC 4.2.1.3); 2-methylisocitrate dehydratase (EC 4.2.1.99). Genes: acnB (EER27_06760, A0A3M8T3Z5)
  citrate = D-threo-isocitrate [RHEA:10336]
  (2S,3R)-3-hydroxybutane-1,2,3-tricarboxylate = 2-methyl-cis-aconitate + H2O [RHEA:17941]
Member: methylisocitrate lyase (EC 4.1.3.30). Genes: prpB (EER27_16245, A0A3M8SKF6)
  (2S,3R)-3-hydroxybutane-1,2,3-tricarboxylate = pyruvate + succinate [RHEA:16809]
